MapMan bin: Coenzyme metabolism > tetrapyrrol biosynthesis > siroheme biosynthesis > uroporphyrinogen III methyltransferase
Species: Miscanthus sinensis
Database: MapMan bin assignment (PLAZA 5.0)
Identifier: 7.12.3.1
Parent bin: Coenzyme metabolism > tetrapyrrol biosynthesis > siroheme biosynthesis

Genes assigned to this bin (4):
- MisinT407700
- Misin06G209200
- MisinT283400
- Misin05G199900
